Pathway: Carbapenem biosynthesis - Ethanoligenens harbinense
KEGG pathway eha00332
Organism: Ethanoligenens harbinense (Prokaryotes > Bacteria > Clostridia > Ethanoligenens)
Derived from the reference map by orthology, which does not show that the pathway is active here.
Class: Metabolism > Biosynthesis of other secondary metabolites

## Reactions
L-Glutamate => L-Glutamyl 5-phosphate. ATP + L-Glutamate <=> ADP + L-Glutamyl 5-phosphate (R00239, EC 2.7.2.11). Catalysed by glutamate 5-kinase: Ethha_0139.
L-Glutamyl 5-phosphate => L-Glutamate 5-semialdehyde. L-Glutamate 5-semialdehyde + Orthophosphate + NADP+ <=> L-Glutamyl 5-phosphate + NADPH + H+ (R03313, EC 1.2.1.41). Catalysed by glutamate-5-semialdehyde dehydrogenase: Ethha_0138.
